ROS detoxification in Extibacter muris DSM 28560
Subsystem of AGORA2 Extibacter muris DSM 28560, a genome-scale metabolic model of Extibacter muris DSM 28560, version 2.01. It holds 3 reactions and 6 genes.

1. Superoxide Dismutase, EC 1.15.1.1
   2 proton + 2 superoxide => Hydrogen peroxide + O2  (cytosol)
   Genes: Extibacter_muris_DSM_28560__.RAST.CDS.4013

2. hydrogen peroxide reductase (thioredoxin), EC 1.11.1.7
   Hydrogen peroxide + Reduced thioredoxin => 2 Water + Oxidized thioredoxin  (cytosol)
   Genes: Extibacter_muris_DSM_28560__.RAST.CDS.1742 or Extibacter_muris_DSM_28560__.RAST.CDS.3894 or Extibacter_muris_DSM_28560__.RAST.CDS.110

3. Hydrogen-Peroxide:Hydrogen-Peroxide Oxidoreductase Ec:1.11.1.6
   2 Hydrogen peroxide => 2 Water + O2  (cytosol)
   Genes: Extibacter_muris_DSM_28560__.RAST.CDS.2938 or Extibacter_muris_DSM_28560__.RAST.CDS.2939